Organism: Tsukamurella sputi. Proteins placed by automatic annotation (unreviewed entries).

Member: 5-amino-6-(D-ribitylamino)uracil--L-tyrosine 4-hydroxyphenyl transferase (EC 2.5.1.147); 7,8-didemethyl-8-hydroxy-5-deazariboflavin synthase (EC 4.3.1.32). Genes: FK268_15590 (A0A5C5RLS2)
  5-amino-6-(D-ribitylamino)uracil + L-tyrosine + S-adenosyl-L-methionine = 5-amino-5-(4-hydroxybenzyl)-6-(D-ribitylimino)-5,6-dihydrouracil + 2-iminoacetate + 5'-deoxyadenosine + L-methionine + H(+) [RHEA:55200]
  5-amino-5-(4-hydroxybenzyl)-6-(D-ribitylimino)-5,6-dihydrouracil + S-adenosyl-L-methionine = 7,8-didemethyl-8-hydroxy-5-deazariboflavin + 5'-deoxyadenosine + L-methionine + NH4(+) + H(+) [RHEA:55204]

Pathway: coenzyme F0 biosynthesis (cofactor biosynthesis) in Tsukamurella sputi.
